Tetrahydrofolate biosynthesis in Pandoraea aquatica

Class: Cofactor biosynthesis. Proteins placed by automatic annotation (unreviewed entries).

Sub-pathway: 7,8-dihydrofolate from 2-amino-4-hydroxy-6-hydroxymethyl-7,8-dihydropteridine diphosphate and 4-aminobenzoate
Step 1 of 2: dihydropteroate synthase (EC 2.5.1.15). Genes: folP (PAQ31011_04789, A0A5E4YU23)
  (7,8-dihydropterin-6-yl)methyl diphosphate + 4-aminobenzoate = 7,8-dihydropteroate + diphosphate [RHEA:19949]
Step 2 of 2: tetrahydrofolate synthase (EC 6.3.2.17); dihydrofolate synthase (EC 6.3.2.12). Genes: PAQ31011_03320 (A0A5E4WJY0)
  (6S)-5,6,7,8-tetrahydrofolyl-(gamma-L-Glu)(n) + L-glutamate + ATP = (6S)-5,6,7,8-tetrahydrofolyl-(gamma-L-Glu)(n+1) + ADP + phosphate + H(+) [RHEA:10580]
  7,8-dihydropteroate + L-glutamate + ATP = 7,8-dihydrofolate + ADP + phosphate + H(+) [RHEA:23584]
  (6R)-5,10-methylenetetrahydrofolyl-(gamma-L-Glu)(n) + L-glutamate + ATP = (6R)-5,10-methylenetetrahydrofolyl-(gamma-L-Glu)(n+1) + ADP + phosphate + H(+) [RHEA:51912]
  10-formyltetrahydrofolyl-(gamma-L-Glu)(n) + L-glutamate + ATP = 10-formyltetrahydrofolyl-(gamma-L-Glu)(n+1) + ADP + phosphate + H(+) [RHEA:51904]

Sub-pathway: 5,6,7,8-tetrahydrofolate from 7,8-dihydrofolate
Step 1 of 1: dihydrofolate reductase (EC 1.5.1.3). Genes: PAQ31011_03145 (A0A5E4W788)
  (6S)-5,6,7,8-tetrahydrofolate + NADP(+) = 7,8-dihydrofolate + NADPH + H(+) [RHEA:15009]

Not placed at a step:
Other members. Genes: PAQ31011_02648 (A0A5E4VJ16)
